# augustus_masked-scaffold683-abinit-gene-0.11 targets (part 4 of 8)

Organism: Eragrostis tef
Source: PlantRegMap
Method: promoter scan with the factor's binding motif, no further support

Genes with the motif in their promoter, continued:
maker-scaffold2598-augustus-gene-1.23, maker-scaffold260-snap-gene-1.14, maker-scaffold2600-augustus-gene-0.27, maker-scaffold2600-augustus-gene-2.31, maker-scaffold2600-snap-gene-2.42, maker-scaffold2602-snap-gene-0.42, maker-scaffold2606-augustus-gene-0.27, maker-scaffold2606-snap-gene-0.36, maker-scaffold2606-snap-gene-1.23, maker-scaffold2606-snap-gene-1.28, maker-scaffold2615-augustus-gene-1.34, maker-scaffold2615-augustus-gene-2.39, maker-scaffold2615-augustus-gene-3.50, maker-scaffold2615-augustus-gene-3.52, maker-scaffold2615-snap-gene-3.55, maker-scaffold2616-snap-gene-3.31, maker-scaffold2617-augustus-gene-0.51, maker-scaffold262-augustus-gene-0.21, maker-scaffold262-snap-gene-0.26, maker-scaffold2626-snap-gene-0.53, maker-scaffold2626-snap-gene-0.55, maker-scaffold2626-snap-gene-0.59, maker-scaffold2628-augustus-gene-1.46, maker-scaffold2628-snap-gene-0.50, maker-scaffold2628-snap-gene-2.25,
maker-scaffold263-augustus-gene-0.41, maker-scaffold263-augustus-gene-0.47, maker-scaffold263-augustus-gene-1.30, maker-scaffold263-snap-gene-1.36, maker-scaffold2636-snap-gene-2.41, maker-scaffold2638-snap-gene-2.33, maker-scaffold2640-augustus-gene-0.38, maker-scaffold2640-augustus-gene-0.43, maker-scaffold2640-augustus-gene-1.41, maker-scaffold2640-snap-gene-1.47, maker-scaffold2641-augustus-gene-0.26, maker-scaffold2654-snap-gene-1.42, maker-scaffold2658-augustus-gene-0.30, maker-scaffold2659-augustus-gene-0.29, maker-scaffold2659-snap-gene-0.34, maker-scaffold2660-augustus-gene-0.22, maker-scaffold2660-augustus-gene-2.12, maker-scaffold2660-augustus-gene-2.13, maker-scaffold2660-snap-gene-0.26, maker-scaffold2662-augustus-gene-0.32, maker-scaffold2662-augustus-gene-1.36, maker-scaffold2662-augustus-gene-2.33, maker-scaffold2666-snap-gene-0.29, maker-scaffold2667-augustus-gene-0.19, maker-scaffold2670-snap-gene-1.28,
maker-scaffold2674-snap-gene-0.13, maker-scaffold2675-augustus-gene-0.34, maker-scaffold2675-snap-gene-0.35, maker-scaffold2675-snap-gene-0.37, maker-scaffold2676-snap-gene-0.68, maker-scaffold2682-snap-gene-0.29, maker-scaffold2687-snap-gene-0.5, maker-scaffold2688-snap-gene-0.59, maker-scaffold2689-augustus-gene-0.20, maker-scaffold269-augustus-gene-3.6, maker-scaffold269-snap-gene-2.87, maker-scaffold2694-snap-gene-0.38, maker-scaffold2696-snap-gene-0.30, maker-scaffold2697-snap-gene-1.44, maker-scaffold27-snap-gene-0.32, maker-scaffold2700-snap-gene-0.30, maker-scaffold2703-augustus-gene-1.46, maker-scaffold2703-augustus-gene-1.48, maker-scaffold2703-snap-gene-1.52, maker-scaffold2705-snap-gene-1.31, maker-scaffold2706-augustus-gene-0.36, maker-scaffold2706-snap-gene-0.39, maker-scaffold271-augustus-gene-2.42, maker-scaffold271-snap-gene-0.46, maker-scaffold271-snap-gene-3.50,
maker-scaffold2711-augustus-gene-1.23, maker-scaffold2714-snap-gene-0.44, maker-scaffold2714-snap-gene-1.43, maker-scaffold2717-augustus-gene-0.38, maker-scaffold2717-augustus-gene-0.39, maker-scaffold2717-augustus-gene-1.21, maker-scaffold2717-snap-gene-0.52, maker-scaffold2717-snap-gene-1.27, maker-scaffold2718-snap-gene-0.40, maker-scaffold2726-augustus-gene-0.30, maker-scaffold2726-snap-gene-0.38, maker-scaffold2727-augustus-gene-0.30, maker-scaffold2727-augustus-gene-0.32, maker-scaffold2728-augustus-gene-0.16, maker-scaffold2729-augustus-gene-0.39, maker-scaffold2729-snap-gene-0.44, maker-scaffold2729-snap-gene-0.49, maker-scaffold2730-augustus-gene-0.29, maker-scaffold2732-augustus-gene-1.13, maker-scaffold2732-snap-gene-0.33, maker-scaffold2735-snap-gene-0.33, maker-scaffold2737-snap-gene-0.54, maker-scaffold2737-snap-gene-1.42, maker-scaffold2737-snap-gene-1.46, maker-scaffold2737-snap-gene-1.49,
maker-scaffold2737-snap-gene-2.16, maker-scaffold2739-snap-gene-1.31, maker-scaffold2743-augustus-gene-0.24, maker-scaffold2744-snap-gene-0.23, maker-scaffold2745-augustus-gene-0.25, maker-scaffold2745-snap-gene-1.13, maker-scaffold2746-snap-gene-0.34, maker-scaffold2746-snap-gene-0.39, maker-scaffold2749-augustus-gene-1.13, maker-scaffold2749-snap-gene-0.44, maker-scaffold2754-augustus-gene-0.38, maker-scaffold2759-augustus-gene-0.17, maker-scaffold2759-augustus-gene-0.18, maker-scaffold2760-snap-gene-1.43, maker-scaffold2760-snap-gene-1.45, maker-scaffold2762-augustus-gene-0.34, maker-scaffold2763-augustus-gene-0.19, maker-scaffold2763-augustus-gene-0.20, maker-scaffold2776-snap-gene-0.35, maker-scaffold2776-snap-gene-1.20, maker-scaffold2777-snap-gene-1.51, maker-scaffold2777-snap-gene-1.59, maker-scaffold2778-snap-gene-0.38, maker-scaffold2779-snap-gene-1.63, maker-scaffold2782-augustus-gene-0.45,
maker-scaffold2782-augustus-gene-0.48, maker-scaffold2782-augustus-gene-2.29, maker-scaffold2782-augustus-gene-2.30, maker-scaffold2782-snap-gene-0.52, maker-scaffold2782-snap-gene-2.40, maker-scaffold2786-augustus-gene-0.27, maker-scaffold2788-augustus-gene-0.32, maker-scaffold2788-augustus-gene-1.40, maker-scaffold279-snap-gene-0.16, maker-scaffold2791-augustus-gene-0.29, maker-scaffold2794-snap-gene-0.34, maker-scaffold2795-snap-gene-0.18, maker-scaffold2799-snap-gene-0.25, maker-scaffold2799-snap-gene-0.27, maker-scaffold280-augustus-gene-1.30, maker-scaffold280-augustus-gene-2.34, maker-scaffold2804-snap-gene-0.28, maker-scaffold2804-snap-gene-1.25, maker-scaffold2806-augustus-gene-0.41, maker-scaffold2806-snap-gene-0.53, maker-scaffold2807-snap-gene-0.43, maker-scaffold2807-snap-gene-0.47, maker-scaffold281-augustus-gene-1.14, maker-scaffold2810-snap-gene-0.31, maker-scaffold2811-snap-gene-1.18,
maker-scaffold2812-snap-gene-0.23, maker-scaffold2812-snap-gene-0.24, maker-scaffold2813-augustus-gene-0.23, maker-scaffold2814-augustus-gene-0.32, maker-scaffold2815-augustus-gene-0.21, maker-scaffold2815-snap-gene-0.33, maker-scaffold2816-augustus-gene-0.37, maker-scaffold2816-snap-gene-0.40, maker-scaffold2816-snap-gene-0.43, maker-scaffold282-augustus-gene-1.33, maker-scaffold282-snap-gene-0.30, maker-scaffold2822-augustus-gene-1.12, maker-scaffold2824-snap-gene-0.17, maker-scaffold2828-augustus-gene-0.31, maker-scaffold2832-snap-gene-0.43, maker-scaffold2837-augustus-gene-0.17, maker-scaffold2840-snap-gene-1.56, maker-scaffold2842-snap-gene-0.5, maker-scaffold2847-augustus-gene-1.40, maker-scaffold2847-augustus-gene-2.32, maker-scaffold2847-augustus-gene-2.33, maker-scaffold2847-snap-gene-0.29, maker-scaffold285-snap-gene-0.20, maker-scaffold2854-augustus-gene-0.32, maker-scaffold2854-augustus-gene-0.36,
maker-scaffold2855-augustus-gene-0.39, maker-scaffold2856-snap-gene-0.35, maker-scaffold286-augustus-gene-0.34, maker-scaffold286-snap-gene-0.39, maker-scaffold2863-snap-gene-0.44, maker-scaffold2865-snap-gene-0.36, maker-scaffold2868-augustus-gene-1.47, maker-scaffold2868-snap-gene-0.40, maker-scaffold2868-snap-gene-1.52, maker-scaffold2868-snap-gene-1.54, maker-scaffold2868-snap-gene-1.58, maker-scaffold287-snap-gene-0.45, maker-scaffold2871-augustus-gene-3.27, maker-scaffold2874-augustus-gene-0.13, maker-scaffold2876-augustus-gene-1.28, maker-scaffold2876-snap-gene-0.18, maker-scaffold2878-snap-gene-1.37, maker-scaffold2879-snap-gene-0.9, maker-scaffold288-augustus-gene-1.27, maker-scaffold2880-augustus-gene-0.30, maker-scaffold2880-snap-gene-0.36, maker-scaffold2885-augustus-gene-0.19, maker-scaffold2885-augustus-gene-0.20, maker-scaffold2890-augustus-gene-1.34, maker-scaffold2890-augustus-gene-1.35,
maker-scaffold2890-snap-gene-1.45, maker-scaffold2891-augustus-gene-1.25, maker-scaffold2891-augustus-gene-1.26, maker-scaffold2893-snap-gene-1.41, maker-scaffold2895-snap-gene-0.31, maker-scaffold29-snap-gene-0.38, maker-scaffold2900-snap-gene-0.44, maker-scaffold2903-snap-gene-0.32, maker-scaffold2904-snap-gene-0.50, maker-scaffold2905-augustus-gene-0.32, maker-scaffold2905-augustus-gene-0.33, maker-scaffold2905-augustus-gene-1.33, maker-scaffold2905-snap-gene-1.54, maker-scaffold2909-augustus-gene-0.25, maker-scaffold2909-augustus-gene-0.28, maker-scaffold2910-augustus-gene-0.30, maker-scaffold2910-augustus-gene-1.46, maker-scaffold2910-snap-gene-0.35, maker-scaffold2910-snap-gene-1.55, maker-scaffold2910-snap-gene-1.56, maker-scaffold2910-snap-gene-3.37, maker-scaffold2911-snap-gene-0.9, maker-scaffold2913-augustus-gene-1.34, maker-scaffold2913-augustus-gene-3.33, maker-scaffold2913-augustus-gene-3.34,
maker-scaffold2913-snap-gene-1.39, maker-scaffold2913-snap-gene-1.44, maker-scaffold2913-snap-gene-3.48, maker-scaffold2913-snap-gene-4.39, maker-scaffold2914-augustus-gene-1.53, maker-scaffold2914-snap-gene-0.29, maker-scaffold2914-snap-gene-1.58, maker-scaffold2914-snap-gene-1.65, maker-scaffold2915-augustus-gene-0.17, maker-scaffold2916-augustus-gene-0.15, maker-scaffold2917-augustus-gene-0.30, maker-scaffold292-snap-gene-0.46, maker-scaffold2923-snap-gene-0.34, maker-scaffold2926-augustus-gene-0.44, maker-scaffold2926-snap-gene-0.51, maker-scaffold2928-snap-gene-0.27, maker-scaffold2930-augustus-gene-1.40, maker-scaffold2930-snap-gene-1.41, maker-scaffold2932-augustus-gene-0.35, maker-scaffold2933-snap-gene-0.34, maker-scaffold2936-augustus-gene-2.27, maker-scaffold2936-snap-gene-0.32, maker-scaffold2938-augustus-gene-1.54, maker-scaffold2938-augustus-gene-1.56, maker-scaffold2940-snap-gene-1.18,
maker-scaffold2940-snap-gene-1.19, maker-scaffold2950-augustus-gene-1.45, maker-scaffold2950-snap-gene-0.37, maker-scaffold2950-snap-gene-2.8, maker-scaffold2957-augustus-gene-1.21, maker-scaffold2957-snap-gene-0.25, maker-scaffold2958-augustus-gene-1.26, maker-scaffold296-augustus-gene-0.36, maker-scaffold296-augustus-gene-1.42, maker-scaffold296-augustus-gene-2.24, maker-scaffold2964-augustus-gene-0.28, maker-scaffold2964-snap-gene-0.32, maker-scaffold2966-augustus-gene-0.33, maker-scaffold2966-snap-gene-0.37, maker-scaffold297-augustus-gene-1.41, maker-scaffold2972-augustus-gene-0.22, maker-scaffold2972-snap-gene-0.25, maker-scaffold2972-snap-gene-1.60, maker-scaffold2975-augustus-gene-3.33, maker-scaffold2975-snap-gene-2.38, maker-scaffold2975-snap-gene-3.39, maker-scaffold2975-snap-gene-3.40, maker-scaffold2975-snap-gene-3.44, maker-scaffold2985-augustus-gene-0.16, maker-scaffold2985-augustus-gene-0.17,
maker-scaffold2985-augustus-gene-0.19, maker-scaffold2986-snap-gene-0.35, maker-scaffold2991-augustus-gene-1.34, maker-scaffold2991-snap-gene-0.35, maker-scaffold2994-augustus-gene-0.31, maker-scaffold2994-augustus-gene-0.34, maker-scaffold2994-snap-gene-0.42, maker-scaffold2994-snap-gene-0.45, maker-scaffold30-augustus-gene-0.23, maker-scaffold30-snap-gene-0.32, maker-scaffold30-snap-gene-0.34, maker-scaffold3007-snap-gene-0.27, maker-scaffold3007-snap-gene-1.50, maker-scaffold3009-augustus-gene-0.28, maker-scaffold3009-augustus-gene-0.29, maker-scaffold3009-snap-gene-0.36, maker-scaffold301-snap-gene-0.29, maker-scaffold3014-snap-gene-0.31, maker-scaffold3019-snap-gene-0.13, maker-scaffold302-snap-gene-1.27, maker-scaffold3025-augustus-gene-0.20, maker-scaffold3028-snap-gene-1.17, maker-scaffold3039-augustus-gene-1.28, maker-scaffold3039-augustus-gene-1.32, maker-scaffold3039-snap-gene-1.34,
maker-scaffold304-augustus-gene-0.26, maker-scaffold304-augustus-gene-3.31, maker-scaffold3040-augustus-gene-0.36, maker-scaffold3040-snap-gene-0.40, maker-scaffold3042-augustus-gene-0.35, maker-scaffold3042-augustus-gene-0.40, maker-scaffold3042-augustus-gene-0.41, maker-scaffold3042-snap-gene-0.46, maker-scaffold305-snap-gene-0.27, maker-scaffold305-snap-gene-0.30, maker-scaffold3050-augustus-gene-0.28, maker-scaffold3050-snap-gene-0.30, maker-scaffold3057-snap-gene-0.24, maker-scaffold3057-snap-gene-1.22, maker-scaffold3059-snap-gene-0.26, maker-scaffold306-augustus-gene-1.44, maker-scaffold3060-augustus-gene-0.38, maker-scaffold3060-snap-gene-0.39, maker-scaffold3061-augustus-gene-0.32, maker-scaffold3061-snap-gene-0.38, maker-scaffold3061-snap-gene-0.40, maker-scaffold3061-snap-gene-0.45, maker-scaffold3063-augustus-gene-1.53, maker-scaffold3064-snap-gene-0.24, maker-scaffold3069-snap-gene-0.30,
maker-scaffold3070-augustus-gene-0.22, maker-scaffold3073-snap-gene-0.50, maker-scaffold3073-snap-gene-0.51, maker-scaffold3073-snap-gene-0.52, maker-scaffold3074-augustus-gene-0.34, maker-scaffold3078-augustus-gene-1.22, maker-scaffold3078-snap-gene-3.52, maker-scaffold3081-augustus-gene-0.26, maker-scaffold3081-snap-gene-0.31, maker-scaffold3083-augustus-gene-0.25, maker-scaffold3087-augustus-gene-1.22, maker-scaffold309-snap-gene-0.24, maker-scaffold309-snap-gene-0.26, maker-scaffold3091-augustus-gene-0.40, maker-scaffold3091-augustus-gene-1.42, maker-scaffold3091-snap-gene-2.45, maker-scaffold3095-augustus-gene-1.24, maker-scaffold3096-augustus-gene-0.25, maker-scaffold3096-augustus-gene-1.47, maker-scaffold3096-snap-gene-1.72, maker-scaffold3097-augustus-gene-0.23, maker-scaffold3097-snap-gene-0.32, maker-scaffold3097-snap-gene-0.33, maker-scaffold3099-augustus-gene-0.31, maker-scaffold3099-augustus-gene-0.33,
maker-scaffold3099-augustus-gene-1.29, maker-scaffold3102-augustus-gene-1.30, maker-scaffold3102-augustus-gene-1.34, maker-scaffold3102-augustus-gene-2.11, maker-scaffold3109-augustus-gene-0.18, maker-scaffold3110-augustus-gene-0.16, maker-scaffold3114-augustus-gene-0.31, maker-scaffold3116-augustus-gene-1.43, maker-scaffold3116-augustus-gene-1.46, maker-scaffold3116-augustus-gene-1.47, maker-scaffold3116-augustus-gene-1.50, maker-scaffold3116-augustus-gene-2.38, maker-scaffold3116-augustus-gene-2.41, maker-scaffold3116-snap-gene-1.58, maker-scaffold3116-snap-gene-3.26, maker-scaffold3117-augustus-gene-0.33, maker-scaffold3117-snap-gene-0.37, maker-scaffold3119-snap-gene-0.33, maker-scaffold3123-augustus-gene-0.25, maker-scaffold3123-augustus-gene-1.31, maker-scaffold3126-snap-gene-1.16, maker-scaffold3127-augustus-gene-0.36, maker-scaffold313-augustus-gene-1.23, maker-scaffold3130-augustus-gene-0.25, maker-scaffold3131-snap-gene-0.11,
maker-scaffold3133-augustus-gene-0.20, maker-scaffold3133-snap-gene-0.21, maker-scaffold3135-snap-gene-0.28, maker-scaffold3135-snap-gene-0.31, maker-scaffold314-augustus-gene-0.28, maker-scaffold3140-augustus-gene-1.54, maker-scaffold3140-snap-gene-0.37, maker-scaffold3140-snap-gene-1.58, maker-scaffold3140-snap-gene-1.59, maker-scaffold3143-snap-gene-0.35, maker-scaffold3145-augustus-gene-0.24, maker-scaffold3146-augustus-gene-0.16, maker-scaffold315-augustus-gene-1.37, maker-scaffold315-augustus-gene-2.17, maker-scaffold3156-snap-gene-0.16, maker-scaffold3159-augustus-gene-0.27, maker-scaffold3161-snap-gene-0.57, maker-scaffold3161-snap-gene-0.63, maker-scaffold3165-snap-gene-0.28, maker-scaffold3167-augustus-gene-0.36, maker-scaffold3167-augustus-gene-1.56, maker-scaffold3167-snap-gene-0.50, maker-scaffold3167-snap-gene-2.25, maker-scaffold317-augustus-gene-0.25, maker-scaffold317-snap-gene-0.35,
maker-scaffold317-snap-gene-0.38, maker-scaffold3173-snap-gene-0.46, maker-scaffold3181-augustus-gene-0.41, maker-scaffold3183-augustus-gene-0.38, maker-scaffold3183-augustus-gene-0.39, maker-scaffold3184-augustus-gene-0.11, maker-scaffold3184-snap-gene-0.14, maker-scaffold3190-augustus-gene-0.29, maker-scaffold3193-augustus-gene-0.25, maker-scaffold3193-snap-gene-0.31, maker-scaffold3194-augustus-gene-0.30, maker-scaffold3196-augustus-gene-0.39, maker-scaffold3196-snap-gene-0.47, maker-scaffold3198-snap-gene-0.19, maker-scaffold3201-snap-gene-0.32, maker-scaffold3202-snap-gene-0.10, maker-scaffold3202-snap-gene-0.11, maker-scaffold3203-augustus-gene-0.29, maker-scaffold3203-augustus-gene-1.44, maker-scaffold3203-snap-gene-2.50, maker-scaffold3204-augustus-gene-1.27, maker-scaffold3204-snap-gene-0.38, maker-scaffold3204-snap-gene-1.30, maker-scaffold3209-snap-gene-0.33, maker-scaffold3209-snap-gene-0.39,
maker-scaffold321-augustus-gene-1.34, maker-scaffold321-augustus-gene-1.35, maker-scaffold321-snap-gene-0.16, maker-scaffold3210-augustus-gene-1.29, maker-scaffold3211-augustus-gene-0.30, maker-scaffold3211-snap-gene-1.59, maker-scaffold3213-snap-gene-0.28, maker-scaffold3213-snap-gene-1.54, maker-scaffold3216-augustus-gene-0.34, maker-scaffold322-augustus-gene-0.26, maker-scaffold3225-snap-gene-0.21, maker-scaffold3227-augustus-gene-0.34, maker-scaffold3227-snap-gene-0.39, maker-scaffold3229-snap-gene-0.26, maker-scaffold3234-augustus-gene-0.55, maker-scaffold324-augustus-gene-0.26, maker-scaffold324-snap-gene-2.32, maker-scaffold3244-snap-gene-0.43, maker-scaffold3244-snap-gene-1.37, maker-scaffold3244-snap-gene-1.40, maker-scaffold325-snap-gene-0.22, maker-scaffold3250-augustus-gene-1.23, maker-scaffold3250-snap-gene-0.36, maker-scaffold3250-snap-gene-1.30, maker-scaffold3250-snap-gene-1.33,
maker-scaffold3255-augustus-gene-0.41, maker-scaffold3255-snap-gene-0.48, maker-scaffold326-augustus-gene-0.43, maker-scaffold326-snap-gene-0.50, maker-scaffold326-snap-gene-1.62, maker-scaffold3265-augustus-gene-0.25, maker-scaffold3266-augustus-gene-0.35, maker-scaffold3266-augustus-gene-0.36, maker-scaffold3266-augustus-gene-1.27, maker-scaffold3267-augustus-gene-2.37, maker-scaffold3270-augustus-gene-0.39, maker-scaffold3271-augustus-gene-1.56, maker-scaffold3272-augustus-gene-0.32, maker-scaffold328-augustus-gene-0.25, maker-scaffold328-snap-gene-0.32, maker-scaffold3280-augustus-gene-2.21, maker-scaffold3280-snap-gene-0.41, maker-scaffold3280-snap-gene-1.41, maker-scaffold3283-snap-gene-0.49, maker-scaffold3285-augustus-gene-1.24, maker-scaffold3287-augustus-gene-0.32, maker-scaffold3287-augustus-gene-0.36, maker-scaffold329-augustus-gene-0.19, maker-scaffold3290-snap-gene-0.19, maker-scaffold3294-augustus-gene-0.31,
maker-scaffold330-augustus-gene-1.46, maker-scaffold330-snap-gene-0.43, maker-scaffold330-snap-gene-1.54, maker-scaffold3300-augustus-gene-0.13, maker-scaffold3302-snap-gene-0.10, maker-scaffold3306-augustus-gene-0.32, maker-scaffold3306-augustus-gene-0.35, maker-scaffold3306-augustus-gene-0.37, maker-scaffold3306-snap-gene-0.40, maker-scaffold3306-snap-gene-0.48, maker-scaffold3308-snap-gene-1.33, maker-scaffold3312-snap-gene-1.33, maker-scaffold3318-snap-gene-0.9, maker-scaffold3322-snap-gene-0.42, maker-scaffold3323-snap-gene-1.59, maker-scaffold3326-snap-gene-0.41, maker-scaffold3326-snap-gene-1.37, maker-scaffold3333-snap-gene-0.47, maker-scaffold3333-snap-gene-0.50, maker-scaffold3333-snap-gene-0.59, maker-scaffold3334-augustus-gene-1.36, maker-scaffold3334-snap-gene-1.40, maker-scaffold3334-snap-gene-2.32, maker-scaffold3335-augustus-gene-0.19, maker-scaffold3336-augustus-gene-0.29,
maker-scaffold3337-augustus-gene-0.31, maker-scaffold3337-augustus-gene-0.32, maker-scaffold3337-augustus-gene-0.35, maker-scaffold3337-augustus-gene-1.14, maker-scaffold3337-snap-gene-0.40, maker-scaffold3337-snap-gene-0.45, maker-scaffold3337-snap-gene-0.46, maker-scaffold3338-augustus-gene-0.25, maker-scaffold3338-augustus-gene-1.22, maker-scaffold3338-snap-gene-0.28, maker-scaffold334-augustus-gene-0.24, maker-scaffold3344-snap-gene-0.43, maker-scaffold3345-snap-gene-0.35, maker-scaffold3346-snap-gene-0.28, maker-scaffold3349-snap-gene-0.40, maker-scaffold3353-augustus-gene-0.27, maker-scaffold3355-snap-gene-0.26, maker-scaffold3355-snap-gene-0.29, maker-scaffold3360-snap-gene-0.24, maker-scaffold3365-augustus-gene-2.26, maker-scaffold3368-snap-gene-2.18, maker-scaffold3370-augustus-gene-0.4, maker-scaffold3377-snap-gene-0.36, maker-scaffold3378-augustus-gene-0.31, maker-scaffold3379-snap-gene-1.13,
maker-scaffold3379-snap-gene-1.14, maker-scaffold3389-snap-gene-0.25, maker-scaffold3391-augustus-gene-0.16, maker-scaffold3392-snap-gene-0.67, maker-scaffold3395-augustus-gene-0.25, maker-scaffold3397-augustus-gene-1.21, maker-scaffold34-augustus-gene-0.20, maker-scaffold3400-snap-gene-0.44, maker-scaffold3400-snap-gene-1.37, maker-scaffold3402-snap-gene-0.30, maker-scaffold3403-snap-gene-0.13, maker-scaffold3412-augustus-gene-3.30, maker-scaffold3413-snap-gene-0.51, maker-scaffold3420-augustus-gene-0.36, maker-scaffold3423-snap-gene-0.50, maker-scaffold3426-snap-gene-0.22, maker-scaffold3427-augustus-gene-0.18, maker-scaffold343-snap-gene-1.31, maker-scaffold3430-augustus-gene-1.53, maker-scaffold3430-snap-gene-1.68, maker-scaffold3435-snap-gene-0.42, maker-scaffold3435-snap-gene-0.43, maker-scaffold344-snap-gene-1.42, maker-scaffold3442-augustus-gene-1.28, maker-scaffold3442-snap-gene-0.32,
maker-scaffold3443-snap-gene-1.19, maker-scaffold3444-augustus-gene-0.4, maker-scaffold3449-augustus-gene-0.33, maker-scaffold3449-augustus-gene-1.36, maker-scaffold3449-augustus-gene-1.37, maker-scaffold3453-snap-gene-0.40, maker-scaffold3453-snap-gene-0.43, maker-scaffold3454-snap-gene-0.10, maker-scaffold3455-augustus-gene-0.33, maker-scaffold3456-augustus-gene-0.18, maker-scaffold3456-augustus-gene-0.21, maker-scaffold346-augustus-gene-0.20, maker-scaffold346-snap-gene-0.28, maker-scaffold346-snap-gene-0.30, maker-scaffold346-snap-gene-0.32, maker-scaffold346-snap-gene-1.46, maker-scaffold3460-snap-gene-2.43, maker-scaffold3460-snap-gene-2.44, maker-scaffold3460-snap-gene-2.47, maker-scaffold3461-snap-gene-0.1, maker-scaffold3462-snap-gene-0.27, maker-scaffold3473-augustus-gene-0.28, maker-scaffold3474-snap-gene-0.34, maker-scaffold3474-snap-gene-1.25, maker-scaffold3476-augustus-gene-0.39,
maker-scaffold3476-snap-gene-0.43, maker-scaffold3480-augustus-gene-0.28, maker-scaffold3482-augustus-gene-0.29, maker-scaffold3482-augustus-gene-0.36, maker-scaffold3482-snap-gene-0.43, maker-scaffold3483-augustus-gene-1.27, maker-scaffold3487-augustus-gene-1.36, maker-scaffold3487-snap-gene-0.45, maker-scaffold3488-snap-gene-0.39, maker-scaffold3495-augustus-gene-0.37, maker-scaffold3495-snap-gene-0.45, maker-scaffold3495-snap-gene-0.47, maker-scaffold3496-augustus-gene-1.24, maker-scaffold3497-augustus-gene-0.32, maker-scaffold35-snap-gene-0.31, maker-scaffold3501-snap-gene-0.14, maker-scaffold3505-augustus-gene-0.30, maker-scaffold3505-augustus-gene-0.31, maker-scaffold3506-augustus-gene-0.35, maker-scaffold3506-snap-gene-0.39, maker-scaffold3506-snap-gene-0.46, maker-scaffold3511-snap-gene-0.40, maker-scaffold3512-snap-gene-1.18, maker-scaffold3513-snap-gene-0.26, maker-scaffold3522-augustus-gene-1.60,
maker-scaffold3522-augustus-gene-2.25, maker-scaffold3522-snap-gene-0.26, maker-scaffold3522-snap-gene-1.68, maker-scaffold3524-augustus-gene-3.27, maker-scaffold3524-snap-gene-1.40, maker-scaffold3531-augustus-gene-0.26, maker-scaffold3531-snap-gene-0.32, maker-scaffold354-snap-gene-0.42, maker-scaffold3540-snap-gene-0.17, maker-scaffold3540-snap-gene-0.18, maker-scaffold3541-augustus-gene-0.41, maker-scaffold3544-snap-gene-0.25, maker-scaffold3545-augustus-gene-0.7, maker-scaffold3548-augustus-gene-0.41, maker-scaffold3548-augustus-gene-0.42, maker-scaffold3548-augustus-gene-1.52, maker-scaffold3548-augustus-gene-2.44, maker-scaffold3548-augustus-gene-2.50, maker-scaffold3548-augustus-gene-2.51, maker-scaffold355-augustus-gene-1.15, maker-scaffold355-snap-gene-1.18, maker-scaffold3550-augustus-gene-0.25, maker-scaffold3550-augustus-gene-1.36, maker-scaffold3550-snap-gene-0.33, maker-scaffold3560-augustus-gene-1.27,
maker-scaffold3560-augustus-gene-1.28, maker-scaffold3560-augustus-gene-1.33, maker-scaffold3562-augustus-gene-0.23, maker-scaffold3564-augustus-gene-0.28, maker-scaffold3564-augustus-gene-0.30, maker-scaffold3566-snap-gene-0.25, maker-scaffold3569-augustus-gene-1.28, maker-scaffold3569-snap-gene-1.30, maker-scaffold357-augustus-gene-0.43, maker-scaffold357-snap-gene-0.47, maker-scaffold357-snap-gene-0.49, maker-scaffold3570-augustus-gene-1.28, maker-scaffold3570-snap-gene-0.37, maker-scaffold3570-snap-gene-1.36, maker-scaffold3571-snap-gene-0.28, maker-scaffold3572-augustus-gene-0.37, maker-scaffold3573-augustus-gene-0.24, maker-scaffold3574-augustus-gene-0.14, maker-scaffold3575-augustus-gene-0.31, maker-scaffold3575-augustus-gene-0.32, maker-scaffold3578-augustus-gene-0.37, maker-scaffold3578-augustus-gene-2.31, maker-scaffold3579-snap-gene-0.27, maker-scaffold3590-augustus-gene-1.27, maker-scaffold3590-snap-gene-0.37,
maker-scaffold3590-snap-gene-1.37, maker-scaffold3590-snap-gene-1.41, maker-scaffold3591-augustus-gene-1.39, maker-scaffold3591-snap-gene-1.47, maker-scaffold3597-augustus-gene-2.15, maker-scaffold36-augustus-gene-1.22, maker-scaffold36-snap-gene-0.40, maker-scaffold3601-augustus-gene-0.30, maker-scaffold3602-augustus-gene-0.33, maker-scaffold3602-augustus-gene-0.35, maker-scaffold3605-snap-gene-0.24, maker-scaffold3610-augustus-gene-0.18, maker-scaffold3610-snap-gene-0.23, maker-scaffold3612-augustus-gene-0.16, maker-scaffold3624-snap-gene-0.47, maker-scaffold3624-snap-gene-0.49, maker-scaffold3628-augustus-gene-0.33, maker-scaffold3628-snap-gene-0.44, maker-scaffold3628-snap-gene-1.34, maker-scaffold3633-augustus-gene-0.11, maker-scaffold3634-snap-gene-0.38, maker-scaffold3635-augustus-gene-0.25, maker-scaffold3635-snap-gene-0.27, maker-scaffold3636-snap-gene-0.12, maker-scaffold364-augustus-gene-2.34,
maker-scaffold364-snap-gene-1.37, maker-scaffold364-snap-gene-1.39, maker-scaffold3640-augustus-gene-0.5, maker-scaffold3641-augustus-gene-0.21, maker-scaffold3641-snap-gene-0.23, maker-scaffold3646-augustus-gene-0.20, maker-scaffold3646-snap-gene-0.25, maker-scaffold3646-snap-gene-0.26, maker-scaffold3647-augustus-gene-0.28, maker-scaffold3647-snap-gene-0.36, maker-scaffold3647-snap-gene-1.14, maker-scaffold3648-augustus-gene-0.19, maker-scaffold3648-snap-gene-2.20, maker-scaffold3648-snap-gene-2.22, maker-scaffold365-snap-gene-0.32, maker-scaffold365-snap-gene-0.34, maker-scaffold3651-snap-gene-0.31, maker-scaffold3652-augustus-gene-0.39, maker-scaffold3654-augustus-gene-1.30, maker-scaffold3654-snap-gene-1.43, maker-scaffold366-augustus-gene-1.44, maker-scaffold366-snap-gene-1.60, maker-scaffold3660-augustus-gene-0.17, maker-scaffold3662-snap-gene-0.14, maker-scaffold3662-snap-gene-0.18,
maker-scaffold3665-snap-gene-0.31, maker-scaffold3668-augustus-gene-0.23, maker-scaffold3668-augustus-gene-1.47, maker-scaffold3668-augustus-gene-1.48, maker-scaffold3668-snap-gene-1.51, maker-scaffold367-augustus-gene-0.34, maker-scaffold367-snap-gene-0.38, maker-scaffold3672-augustus-gene-0.30, maker-scaffold3672-snap-gene-0.35, maker-scaffold3672-snap-gene-0.37, maker-scaffold3673-snap-gene-0.18, maker-scaffold3677-augustus-gene-0.27, maker-scaffold3677-augustus-gene-0.30, maker-scaffold3677-augustus-gene-0.31, maker-scaffold3677-snap-gene-0.44, maker-scaffold3678-snap-gene-0.30, maker-scaffold3678-snap-gene-0.31, maker-scaffold368-snap-gene-1.43, maker-scaffold3682-augustus-gene-0.23, maker-scaffold3682-augustus-gene-1.31, maker-scaffold3682-augustus-gene-1.34, maker-scaffold3682-augustus-gene-2.29, maker-scaffold3682-snap-gene-0.33, maker-scaffold3685-augustus-gene-1.44, maker-scaffold3688-augustus-gene-2.37,
maker-scaffold3688-snap-gene-2.43, maker-scaffold369-snap-gene-0.12, maker-scaffold369-snap-gene-0.13, maker-scaffold369-snap-gene-0.14, maker-scaffold3692-snap-gene-0.57, maker-scaffold3695-augustus-gene-0.24, maker-scaffold3695-augustus-gene-1.8, maker-scaffold3695-snap-gene-0.27, maker-scaffold3695-snap-gene-1.9, maker-scaffold3698-snap-gene-0.23, maker-scaffold37-snap-gene-0.44, maker-scaffold370-augustus-gene-2.34, maker-scaffold370-augustus-gene-2.36, maker-scaffold370-augustus-gene-2.37, maker-scaffold3701-augustus-gene-0.36, maker-scaffold3701-augustus-gene-0.37, maker-scaffold3701-augustus-gene-0.39, maker-scaffold3701-snap-gene-0.45, maker-scaffold3701-snap-gene-0.53, maker-scaffold3702-augustus-gene-0.36, maker-scaffold3703-snap-gene-0.19, maker-scaffold3705-augustus-gene-1.43, maker-scaffold3705-augustus-gene-3.47, maker-scaffold3705-snap-gene-2.45, maker-scaffold3705-snap-gene-3.51,
maker-scaffold371-augustus-gene-0.32, maker-scaffold371-augustus-gene-0.36, maker-scaffold371-augustus-gene-1.39, maker-scaffold371-augustus-gene-1.45, maker-scaffold371-snap-gene-0.41, maker-scaffold371-snap-gene-0.42, maker-scaffold371-snap-gene-2.41, maker-scaffold3711-snap-gene-1.14, maker-scaffold3712-snap-gene-0.24, maker-scaffold3712-snap-gene-2.38, maker-scaffold3714-augustus-gene-1.27, maker-scaffold3714-augustus-gene-3.14, maker-scaffold3714-snap-gene-1.36, maker-scaffold3716-augustus-gene-1.28, maker-scaffold372-augustus-gene-0.29, maker-scaffold3724-snap-gene-0.63, maker-scaffold3727-augustus-gene-0.39, maker-scaffold3727-snap-gene-1.32, maker-scaffold3727-snap-gene-2.17, maker-scaffold373-snap-gene-1.58, maker-scaffold373-snap-gene-1.59, maker-scaffold3732-augustus-gene-1.12, maker-scaffold3737-snap-gene-1.13, maker-scaffold3738-snap-gene-0.30, maker-scaffold3739-augustus-gene-1.34
